Galactose metabolism in Macaca fascicularis
Subsystem of 9541 (GEMsforTrophicLevels), a genome-scale metabolic model of Macaca fascicularis. It holds 18 reactions and 29 genes.

reaction | equation | compartment | EC | gene rule | PMID
HMR_3944 | glucose-1-phosphate + H+ + UTP => PPi + UDP-glucose | cytosol | 2.7.7.9 | UGP2 | 223665, 4433565, 4436332, 6318818, 6320876, 8612650
HMR_4128 | UDP-galactose <=> UDP-glucose | cytosol | 5.1.3.2 | GALE | 191453, 845161
HMR_4130 | ATP + galactose => ADP + alpha-D-galactose-1-phosphate + H+ | cytosol | 2.7.1.6 | GALK2 or GALK1 | -
HMR_4303 | H2O + sucrose => fructose + glucose | extracellular | 3.2.1.10, 3.2.1.20, 3.2.1.48 | ENSMFAG00000000048 or SI or GANC or GAA | 12055199
HMR_4832 | 3-keto-beta-D-galactose + glucose <=> 3-ketolactose + H2O | extracellular | 3.2.1.23 | GLB1L and GLB1 and LCT and TMPPE | 3109378
HMR_4831: Lactose: (Acceptor) 3-Oxidoreductase | lactose + NAD+ <=> 3-ketolactose + H+ + NADH | extracellular | 1.1.99.13 | - | -
HMR_4414 | ATP + galactose => ADP + galactose-1-phosphate + H+ | cytosol | 2.7.1.6 | GALK2 or GALK1 or FAM227B | 8908517
HMR_4415 | H2O + lactose => galactose + glucose | extracellular | 3.2.1.23, 3.2.1.108 | GLB1L and GLB1 and LCT and TMPPE | 6786877
HMR_4416 | galactosylglycerol + H2O => galactose + glycerol | extracellular | 3.2.1.22, 3.2.1.23 | GLB1 or GLA or RPL36A | 3569296
HMR_7674 | glucose + UDP-galactose => H+ + lactose + UDP | Golgi apparatus | 2.4.1.22 | B4GALT1 or LALBA or B4GALT2 | -
HMR_8761: Ketohexokinase | ATP + D-tagatose => ADP + D-tagatose-6-phosphate + H+ | cytosol | 2.7.1.3 | KHK | -
HMR_4774 | CDP + H+ + tagatose-1,6-bisphosphate <=> CTP + D-tagatose-6-phosphate | cytosol | 2.7.1.11 | PFKL or PFKM or PFKP | 131802, 1810251, 193556, 2987258, 6091737
HMR_4775 | D-tagatose-6-phosphate + ITP <=> H+ + IDP + tagatose-1,6-bisphosphate | cytosol | 2.7.1.11 | PFKL or PFKM or PFKP | 131802, 1810251
HMR_8762: Fructose-Bisphosphate Aldolase | D-tagatose-6-phosphate <=> DHAP + glyceraldehyde | cytosol | 4.1.2.13 | ALDOC or ALDOB or ENSMFAG00000031476 or ENSMFAG00000044694 | -
FBA5: D-Tagatose 1-Phosphate D-Glyceraldehyde-3-Phosphate-Lyase | D-Tagatose 1-Phosphate <=> DHAP + glyceraldehyde | cytosol | 4.1.2.13 | ALDOB | 2996495, 6284103, 6298387
HMR_8764 | H2O + lactose => galactose + glucose | lysosome | 3.2.1.108 | LCT | -
HMR_8766 | galactose + H+ + NADPH <=> galactitol + NADP+ | cytosol | 1.1.1.21 | ENSMFAG00000002396 or LOC101926277 or LOC135970247 | -
KHK3: Ketohexokinase (D-Tagatose) | ATP + D-tagatose => ADP + H+ + D-Tagatose 1-Phosphate | cytosol | 2.7.1.3 | KHK | 2996495, 6284103, 6298387